Amino acid metabolism > degradation > branched-chain amino acid > leucine > methylcrotonoyl-CoA carboxylase heterodimer
Selaginella moellendorffii, MapMan bin assignment (PLAZA 5.0)

Identifier: 4.2.7.5.1
Parent bin: Amino acid metabolism > degradation > branched-chain amino acid > leucine
Child terms with annotated genes: Amino acid metabolism > degradation > branched-chain amino acid > leucine > methylcrotonoyl-CoA carboxylase heterodimer > subunit alpha (4); Amino acid metabolism > degradation > branched-chain amino acid > leucine > methylcrotonoyl-CoA carboxylase heterodimer > subunit beta (1)

Amino acid metabolism > degradation > branched-chain amino acid > leucine > methylcrotonoyl-CoA carboxylase heterodimer > subunit alpha (4):
- SMO112G0023
- SMO112G0045
- SMO112G0071
- SMO364G0547

Amino acid metabolism > degradation > branched-chain amino acid > leucine > methylcrotonoyl-CoA carboxylase heterodimer > subunit beta (1):
SMO174G0062
